Organism: Lysinibacillus sphaericus. Proteins placed by automatic annotation (unreviewed entries).

Other members. Genes: LS41612_19550 (A0A2S0K4P4), strL (LYSIN_02808, A0A2S5D4L2)

Pathway: dTDP-L-rhamnose biosynthesis (carbohydrate biosynthesis) in Lysinibacillus sphaericus.
